Reactions with no subsystem in Bacillus salsus IBRC M10078
Subsystem of EMBL GEMs Bacillus salsus IBRC M10078, a genome-scale metabolic model of Bacillus salsus IBRC M10078. It holds 16 reactions and 13 genes.

1. Alcohol dehydrogenase (propanol) (ALCD3), EC 1.1.1.202
   NAD+ + 1-Propanol <-> H+ + NADH + Propanal  (cytosol)
   Genes: WP_090849811.1

2. Cysteine transaminase irreversible (CYSTAi), EC 2.6.1.3
   L-Glutamate + Mercaptopyruvate -> 2-Oxoglutarate + L-Cysteine  (cytosol)

3. SCYSSL (SCYSSL_1)
   2 Reduced glutathione + S-Sulfo-L-cysteine <-> L-Cysteine + Oxidized glutathione + H+ + Sulfite  (cytosol)

4. O succinylhomoserine lyase  L cysteine (SHSL1_1)
   L-Cysteine + O-Succinyl-L-homoserine -> H+ + Succinate + L Cystathionine  (cytosol)
   Genes: WP_090851026.1

5. Cystathionine g lyase (CYSTGL_1)
   H2O + L Cystathionine -> 2-Oxobutanoate + L-Cysteine + Ammonium  (cytosol)
   Genes: WP_090857016.1

6. Biomass reaction (Growth)
   0.000215957 10-Formyltetrahydrofolate + 0.497466 L-Alanine + 0.000215957 S-Adenosyl-L-methionine + 0.286451 L-Arginine + 0.233442 L-Asparagine + 0.233442 L-Aspartate + 52.4155 ATP + 0.00504062 Calcium + 0.00504062 Chloride + 0.000557809 CoA + 9.68419e-05 Co2+ + 0.129292 CTP + 0.000686609 Cu2+ + 0.0886878 L-Cysteine + 0.0253397 DATP + 0.0261638 DCTP + 0.0261638 DGTP + 0.0253397 DTTP + 0.000215957 FAD + 0.00650293 Fe2+ + 0.00756142 Fe3+ + 0.254849 L-Glutamine + 0.254849 L-Glutamate + 0.59329 Glycine + 0.208303 GTP + 47.0666 H2O + 0.0917461 L-Histidine + 0.281354 L-Isoleucine + 0.189029 Potassium + 0.436303 L-Leucine + 0.332324 L-Lysine + 0.148832 L-Methionine + 0.00840103 Magnesium + 0.000215957 5,10-Methylenetetrahydrofolate + 0.000669178 Mn2+ + 9.68419e-05 Menaquinol 8 + 0.00177318 NAD+ + 0.000432883 NADP+ + 0.179414 L-Phenylalanine + 0.214074 L-Proline + 0.000215957 Pyridoxal 5'-phosphate + 0.000215957 Riboflavin + 0.208977 L-Serine + 0.004201 Sulfate + 0.000215957 5,6,7,8-Tetrahydrofolate + 0.000215957 Thiamine diphosphate + 0.245675 L-Threonine + 0.0550478 L-Tryptophan + 0.133541 L-Tyrosine + 0.0968419 Undecaprenyl-diphospho-N-acetylmuramoyl-(N-acetylglucosamine)-L-ala-D-glu-meso-2,6-diaminopimeloyl-D-ala-D-ala + 0.139553 UTP + 0.409798 L-Valine + 0.000330231 Zinc -> 52.2462 ADP + 52.2462 H+ + 52.242 Phosphate + 0.749462 Diphosphate  (cytosol)

7. Cystathionine b lyase (CYSTL_1)
   H2O + L Cystathionine -> L-Homocysteine + Ammonium + Pyruvate  (cytosol)
   Genes: WP_090851024.1

8. Pyruvate synthase (POR_2)
   CoA + Pyruvate + Ferredoxin (oxidized form 4:2) <-> Acetyl-CoA + CO2 + H+ + Ferredoxin (reduced form 4:2)  (cytosol)

9. 3 hydroxyacyl CoA dehydratase  3 hydroxydodecanoyl CoA (ECOAH5_2)
   (S)-3-Hydroxydodecanoyl-CoA <-> H2O + Trans Dodec 2 enoyl CoA  (cytosol)
   Genes: WP_090849058.1

10. Glutathione peroxidase (GTHPe_1)
   Oxidized glutathione + 2 H2O <-> 2 Reduced glutathione + Hydrogen peroxide  (extracellular space)
   Genes: WP_090856181.1

11. 3 hydroxyacyl CoA dehydrogenase  acetoacetyl CoA (HACD1_2)
   Acetoacetyl-CoA + H+ + NADH <-> NAD+ + S 3 Hydroxybutyryl CoA  (cytosol)
   Genes: WP_090853447.1 or WP_090858240.1

12. 3 hydroxyacyl CoA dehydratase  3 hydroxybutanoyl CoA (ECOAH1_2)
   S 3 Hydroxybutyryl CoA <-> Crotonoyl-CoA + H2O  (cytosol)
   Genes: WP_090849058.1

13. IMP cyclohydrolase (ICH), EC 3.5.4.10
   5-Formamido-1-(5-phospho-D-ribosyl)imidazole-4-carboxamide -> H2O + IMP  (cytosol)
   Genes: WP_090859818.1

14. Nicotinate phosphoribosyltransferase (NCTPPRT)
   Nicotinate D-ribonucleotide + Diphosphate <-> H+ + Nicotinate + 5-Phospho-alpha-D-ribose 1-diphosphate  (cytosol)
   Genes: WP_090858850.1

15. Phosphoglycerate kinase (PGK_1)
   3-Phospho-D-glyceroyl phosphate + ADP <-> 3-Phospho-D-glycerate + ATP  (cytosol)
   Genes: WP_090857115.1

16. Phosphoglycerate mutase (PGM_1), EC 5.4.2.12
   3-Phospho-D-glycerate <-> D-Glycerate 2-phosphate  (cytosol)
   Genes: WP_090854145.1 or WP_090857109.1